# Ether lipid metabolism - Aliivibrio wodanis
KEGG pathway awd00565
Organism: Aliivibrio wodanis (Prokaryotes > Bacteria > other Gammaproteobacteria > Aliivibrio)
Projected from a reference pathway through KEGG orthologs, so not all of it need apply to this organism.
Class: Metabolism > Lipid metabolism

Reactions
O-1-Alk-1-enyl-2-acyl-sn-glycero-3-phosphoethanolamine => 1-(1-Alkenyl)-sn-glycero-3-phosphoethanolamine. O-1-Alk-1-enyl-2-acyl-sn-glycero-3-phosphoethanolamine + H2O <=> 1-(1-Alkenyl)-sn-glycero-3-phosphoethanolamine + Carboxylate (R07379, EC 3.1.1.4). Catalysed by phospholipase A1/A2: AWOD_I_1647, AWOD_p920_78.
1-Radyl-2-acyl-sn-glycero-3-phosphocholine => 1-Organyl-2-lyso-sn-glycero-3-phosphocholine. 1-Radyl-2-acyl-sn-glycero-3-phosphocholine + H2O <=> 1-Organyl-2-lyso-sn-glycero-3-phosphocholine + Carboxylate (R07387, EC 3.1.1.4). Catalysed by phospholipase A1/A2: AWOD_I_1647, AWOD_p920_78.
